Sorghum bicolor: enzymatic reactions outside pathways, EC 3.6 (part 4 of 14)

Source: SorghumCyc

Reactions (part 4 of 14):
   (continued) encoded by Sb03g031120.1 (SB03G031120.1)
   enzyme: dynamin-related protein 1A, putative, expressed, encoded by Sb03g031260.1 (SB03G031260.1), Sb02g012940.1 (SB02G012940.1), Sb01g010240.1 (SB01G010240.1), Sb01g010240.2 (SB01G010240.2), Sb01g028560.1 (SB01G028560.1), Sb09g027960.1 (SB09G027960.1)
   enzyme: methionyl-tRNA formyltransferase, putative, expressed, encoded by Sb03g031530.1 (SB03G031530.1)
   enzyme: UL36 very large tegument protein, putative, expressed, encoded by Sb03g031600.1 (SB03G031600.1)
   enzyme: 60S ribosomal protein L28, putative, expressed, encoded by Sb03g032450.1 (SB03G032450.1), Sb09g027060.1 (SB09G027060.1), Sb09g027060.2 (SB09G027060.2)
   enzyme: alpha-amylase isozyme 3D precursor, putative, expressed, encoded by Sb03g032830.1 (SB03G032830.1), Sb02g023250.1 (SB02G023250.1), Sb02g023790.1 (SB02G023790.1), Sb02g026610.1 (SB02G026610.1), Sb02g026620.1 (SB02G026620.1), Sb07g023010.1 (SB07G023010.1), Sb07g023020.1 (SB07G023020.1), Sb07g023020.2 (SB07G023020.2), Sb06g015110.1 (SB06G015110.1), Sb04g034140.1 (SB04G034140.1), Sb04g034150.1 (SB04G034150.1)
   enzyme: elongation factor 2, putative, expressed, encoded by Sb03g033210.1 (SB03G033210.1), Sb03g034200.1 (SB03G034200.1), Sb01g002040.1 (SB01G002040.1), Sb01g002040.2 (SB01G002040.2), Sb0525s002010.1 (SB0525S002010.1)
   enzyme: 40S ribosomal protein S24, putative, expressed, encoded by Sb03g033230.1 (SB03G033230.1), Sb10g021950.1 (SB10G021950.1), Sb04g008130.1 (SB04G008130.1)
   enzyme: auxin response factor 23, putative, expressed, encoded by Sb03g033260.1 (SB03G033260.1), Sb01g043110.1 (SB01G043110.1), Sb01g014370.1 (SB01G014370.1), Sb01g014400.1 (SB01G014400.1), Sb01g014410.1 (SB01G014410.1), Sb01g014420.1 (SB01G014420.1), Sb01g014430.1 (SB01G014430.1), Sb01g014440.1 (SB01G014440.1), Sb01g014480.1 (SB01G014480.1), Sb01g014490.1 (SB01G014490.1), Sb01g014595.1 (SB01G014595.1), Sb09g011040.1 (SB09G011040.1), Sb08g019900.1 (SB08G019900.1), Sb08g019920.1 (SB08G019920.1), Sb08g019930.1 (SB08G019930.1), Sb08g023200.1 (SB08G023200.1), Sb06g002075.1 (SB06G002075.1), Sb05g006090.1 (SB05G006090.1)
   enzyme: RAB, member of RAS oncogene family-like 3, putative, expressed, encoded by Sb01g041370.1 (SB01G041370.1), Sb01g026590.1 (SB01G026590.1)
   enzyme: 50S ribosomal protein L20, putative, expressed, encoded by Sb03g033790.1 (SB03G033790.1), Sb09g026330.1 (SB09G026330.1)
   enzyme: ATP binding protein, putative, expressed, encoded by Sb03g033850.1 (SB03G033850.1), Sb03g033850.2 (SB03G033850.2), Sb03g034500.1 (SB03G034500.1), Sb02g004020.1 (SB02G004020.1), Sb02g033530.1 (SB02G033530.1), Sb10g025350.1 (SB10G025350.1), Sb06g002780.1 (SB06G002780.1), Sb04g035150.1 (SB04G035150.1)
   enzyme: NHP2-like protein 1, putative, expressed, encoded by Sb01g041420.1 (SB01G041420.1), Sb01g047920.1 (SB01G047920.1)
   enzyme: tryptophanyl-tRNA synthetase, putative, expressed, encoded by Sb03g034270.1 (SB03G034270.1), Sb08g017220.1 (SB08G017220.1)
   enzyme: 50S ribosomal protein L13, chloroplast precursor, putative, expressed, encoded by Sb03g034620.1 (SB03G034620.1)
   enzyme: GTP-binding protein typA/bipA, putative, expressed, encoded by Sb03g034790.1 (SB03G034790.1)
   enzyme: aspartate aminotransferase, chloroplast precursor, putative, expressed, encoded by Sb03g035220.1 (SB03G035220.1), Sb03g035220.2 (SB03G035220.2), Sb03g044870.1 (SB03G044870.1), Sb03g044880.1 (SB03G044880.1), Sb03g044890.1 (SB03G044890.1), Sb03g044900.1 (SB03G044900.1), Sb02g042570.1 (SB02G042570.1), Sb01g020075.1 (SB01G020075.1), Sb10g007815.1 (SB10G007815.1), Sb01g027753.1 (SB01G027753.1), Sb06g018300.1 (SB06G018300.1), Sb01g035630.1 (SB01G035630.1), Sb04g002893.1 (SB04G002893.1), Sb04g008560.1 (SB04G008560.1), Sb04g008560.2 (SB04G008560.2), Sb04g020306.1 (SB04G020306.1), Sb04g036060.1 (SB04G036060.1), Sb04g036060.2 (SB04G036060.2)
   enzyme: import inner membrane translocase subunit TIM50, mitochondrial precursor, putative, expressed, encoded by Sb03g035300.1 (SB03G035300.1), Sb09g025350.1 (SB09G025350.1)
   enzyme: zinc finger A20 domain-containing protein 2, putative, expressed, encoded by Sb03g035600.1 (SB03G035600.1), Sb02g003915.1 (SB02G003915.1), Sb02g003915.2 (SB02G003915.2), Sb02g028240.1 (SB02G028240.1), Sb01g005640.1 (SB01G005640.1), Sb10g024060.1 (SB10G024060.1), Sb10g024060.2 (SB10G024060.2), Sb07g021360.1 (SB07G021360.1), Sb07g021370.1 (SB07G021370.1), Sb07g021380.1 (SB07G021380.1), Sb07g027940.1 (SB07G027940.1), Sb04g006530.1 (SB04G006530.1), Sb04g006530.2 (SB04G006530.2), Sb04g021610.1 (SB04G021610.1)
   enzyme: CSLC9 - cellulose synthase-like family C, expressed, encoded by Sb03g035660.1 (SB03G035660.1), Sb02g002090.1 (SB02G002090.1), Sb02g012870.1 (SB02G012870.1), Sb02g031140.1 (SB02G031140.1), Sb01g045850.1 (SB01G045850.1), Sb02g040200.1 (SB02G040200.1), Sb01g006820.1 (SB01G006820.1), Sb01g022320.1 (SB01G022320.1), Sb10g005340.1 (SB10G005340.1), Sb10g008206.1 (SB10G008206.1), Sb10g024640.1 (SB10G024640.1), Sb09g025260.1 (SB09G025260.1), Sb07g007890.1 (SB07G007890.1), Sb07g021300.1 (SB07G021300.1), Sb06g021760.1 (SB06G021760.1), Sb04g006260.1 (SB04G006260.1), Sb04g028070.1 (SB04G028070.1)
   enzyme: nucleic acid binding protein, putative, expressed, encoded by Sb03g035850.1 (SB03G035850.1)
   enzyme: ribosome, encoded by Sb03g035855.1 (SB03G035855.1), Sb02g011975.1 (SB02G011975.1), Sb02g039950.1 (SB02G039950.1), Sb01g006450.1 (SB01G006450.1), Sb01g014080.1 (SB01G014080.1), Sb10g014041.1 (SB10G014041.1), Sb10g028490.1 (SB10G028490.1), Sb09g001895.1 (SB09G001895.1), Sb01g028120.1 (SB01G028120.1), Sb09g023900.1 (SB09G023900.1), Sb08g023025.1 (SB08G023025.1), Sb07g026082.1 (SB07G026082.1), Sb06g001820.1 (SB06G001820.1), Sb06g021620.1 (SB06G021620.1), Sb01g033056.1 (SB01G033056.1), Sb06g034013.1 (SB06G034013.1), Sb05g003495.1 (SB05G003495.1), Sb05g017061.1 (SB05G017061.1), Sb05g019853.1 (SB05G019853.1), Sb05g022750.1 (SB05G022750.1), Sb05g022760.1 (SB05G022760.1), Sb04g031525.1 (SB04G031525.1), Sb04g032230.1 (SB04G032230.1), Sb03g002190.1 (SB03G002190.1)
   enzyme: YDG/SRA domain containing protein, encoded by Sb03g035910.1 (SB03G035910.1), Sb03g037660.1 (SB03G037660.1), Sb03g044580.1 (SB03G044580.1), Sb02g006620.1 (SB02G006620.1), Sb02g010210.1 (SB02G010210.1), Sb02g022936.1 (SB02G022936.1), Sb02g036590.1 (SB02G036590.1), Sb09g019060.1 (SB09G019060.1), Sb09g024010.1 (SB09G024010.1), Sb08g001570.1 (SB08G001570.1), Sb07g019850.1 (SB07G019850.1), Sb07g019860.1 (SB07G019860.1), Sb07g019863.1 (SB07G019863.1), Sb07g023560.1 (SB07G023560.1), Sb06g001340.1 (SB06G001340.1), Sb06g024160.1 (SB06G024160.1), Sb06g024190.1 (SB06G024190.1), Sb04g030350.1 (SB04G030350.1), Sb04g033260.1 (SB04G033260.1)
   enzyme: ER degradation-enhancing alpha-mannosidase-like 1, putative, expressed, encoded by Sb03g036080.1 (SB03G036080.1), Sb04g028330.1 (SB04G028330.1)
   enzyme: CC-NBS-LRR resistance protein MLA13, putative, encoded by Sb03g036150.1 (SB03G036150.1), Sb02g004900.1 (SB02G004900.1), Sb02g038425.1 (SB02G038425.1), Sb10g004020.1 (SB10G004020.1), Sb10g028720.1 (SB10G028720.1), Sb10g028730.1 (SB10G028730.1), Sb09g001800.1 (SB09G001800.1), Sb01g028490.1 (SB01G028490.1), Sb08g017060.1 (SB08G017060.1), Sb05g005853.1 (SB05G005853.1), Sb05g005910.1 (SB05G005910.1), Sb05g005940.1 (SB05G005940.1), Sb05g005950.1 (SB05G005950.1)
   enzyme: NB-ARC domain containing protein, encoded by Sb03g036450.1 (SB03G036450.1), Sb08g002350.1 (SB08G002350.1), Sb08g002390.1 (SB08G002390.1), Sb08g002410.1 (SB08G002410.1)
   enzyme: 40S ribosomal protein S25, putative, expressed, encoded by Sb03g036900.1 (SB03G036900.1), Sb03g036910.1 (SB03G036910.1), Sb03g038310.1 (SB03G038310.1)
   enzyme: tyrosyl-DNA phosphodiesterase 1, putative, expressed, encoded by Sb03g036990.1 (SB03G036990.1), Sb02g035170.1 (SB02G035170.1), Sb02g035170.2 (SB02G035170.2), Sb02g035170.3 (SB02G035170.3), Sb02g035180.1 (SB02G035180.1), Sb09g024530.1 (SB09G024530.1)
   enzyme: 50S ribosomal protein L34, chloroplast precursor, putative, expressed, encoded by Sb03g037400.1 (SB03G037400.1), Sb03g037400.2 (SB03G037400.2)
   enzyme: VQ motif family protein, expressed, encoded by Sb03g037575.1 (SB03G037575.1), Sb01g046040.1 (SB01G046040.1), Sb04g027600.1 (SB04G027600.1)
   enzyme: ZnF_RBZ domain protein, putative, expressed, encoded by Sb03g037900.1 (SB03G037900.1), Sb01g015240.1 (SB01G015240.1), Sb01g015240.2 (SB01G015240.2), Sb09g023800.1 (SB09G023800.1)
   enzyme: methionyl-tRNA synthetase, putative, expressed, encoded by Sb03g038230.1 (SB03G038230.1), Sb03g038230.2 (SB03G038230.2), Sb01g042830.1 (SB01G042830.1), Sb01g043330.1 (SB01G043330.1), Sb04g029070.1 (SB04G029070.1)
   enzyme: 40S ribosomal protein S23, putative, expressed, encoded by Sb03g039010.1 (SB03G039010.1), Sb01g003410.1 (SB01G003410.1), Sb09g022840.1 (SB09G022840.1)
   enzyme: PEThy, putative, expressed, encoded by Sb03g039270.1 (SB03G039270.1)
   enzyme: 50S ribosomal protein L17, putative, expressed, encoded by Sb03g039290.1 (SB03G039290.1), Sb01g003690.1 (SB01G003690.1), Sb04g028870.1 (SB04G028870.1)
   enzyme: 60S ribosomal protein L36-2, putative, expressed, encoded by Sb03g039390.1 (SB03G039390.1), Sb01g003200.1 (SB01G003200.1), Sb09g022570.1 (SB09G022570.1), Sb09g022570.2 (SB09G022570.2)
   enzyme: 60S ribosomal protein L10a-1, putative, expressed, encoded by Sb03g040550.1 (SB03G040550.1), Sb03g040550.2 (SB03G040550.2), Sb02g012010.1 (SB02G012010.1), Sb07g024200.1 (SB07G024200.1), Sb07g024210.1 (SB07G024210.1)
   enzyme: alanyl-tRNA aminoacylation, encoded by Sb03g041025.1 (SB03G041025.1), Sb01g021216.1 (SB01G021216.1), Sb09g008037.1 (SB09G008037.1), Sb06g000746.1 (SB06G000746.1)
   enzyme: amino acid permease 6, putative, expressed, encoded by Sb03g041580.1 (SB03G041580.1)
   enzyme: 40S ribosomal protein S8, putative, expressed, encoded by Sb01g042150.1 (SB01G042150.1), Sb07g021640.1 (SB07G021640.1), Sb06g004770.1 (SB06G004770.1), Sb04g028530.1 (SB04G028530.1)
   enzyme: 60S ribosomal protein L5-2, putative, expressed, encoded by Sb03g042604.1 (SB03G042604.1), Sb01g048270.1 (SB01G048270.1)
   enzyme: 50S ribosomal protein L13, putative, expressed, encoded by Sb03g042670.1 (SB03G042670.1)
   enzyme: PSRP4, putative, expressed, encoded by Sb03g043130.1 (SB03G043130.1)
   enzyme: TPR Domain containing protein, expressed, encoded by Sb03g043170.1 (SB03G043170.1), Sb01g029925.1 (SB01G029925.1)
   enzyme: thiol protease aleurain precursor, putative, expressed, encoded by Sb03g043220.1 (SB03G043220.1), Sb03g047290.1 (SB03G047290.1), Sb02g011230.1 (SB02G011230.1), Sb02g025920.1 (SB02G025920.1), Sb02g025930.1 (SB02G025930.1), Sb02g025930.2 (SB02G025930.2), Sb02g028840.1 (SB02G028840.1), Sb02g028850.1 (SB02G028850.1), Sb02g029890.1 (SB02G029890.1), Sb02g033270.1 (SB02G033270.1), Sb02g041210.1 (SB02G041210.1), Sb02g041230.1 (SB02G041230.1), Sb02g041240.1 (SB02G041240.1), Sb02g042270.1 (SB02G042270.1), Sb01g005350.1 (SB01G005350.1), Sb01g007820.1 (SB01G007820.1), Sb10g009830.1 (SB10G009830.1), Sb10g009840.1 (SB10G009840.1), Sb10g009850.1 (SB10G009850.1), Sb10g027570.1 (SB10G027570.1), Sb10g027980.1 (SB10G027980.1), Sb10g027990.1 (SB10G027990.1), Sb10g028000.1 (SB10G028000.1), Sb10g028010.1 (SB10G028010.1), Sb09g000960.1 (SB09G000960.1), Sb01g048450.1 (SB01G048450.1), Sb01g048450.2 (SB01G048450.2), Sb09g024940.1 (SB09G024940.1), Sb01g048450.3 (SB01G048450.3), Sb07g002740.1 (SB07G002740.1), Sb07g024430.1 (SB07G024430.1), Sb07g026400.1 (SB07G026400.1), Sb06g000780.1 (SB06G000780.1), Sb06g002110.1 (SB06G002110.1), Sb06g002130.1 (SB06G002130.1), Sb01g032090.1 (SB01G032090.1), Sb06g002140.1 (SB06G002140.1), Sb06g002150.1 (SB06G002150.1), Sb06g002160.1 (SB06G002160.1), Sb06g002170.1 (SB06G002170.1), Sb06g005410.1 (SB06G005410.1), Sb06g010850.1 (SB06G010850.1), Sb06g011681.1 (SB06G011681.1), Sb01g032940.1 (SB01G032940.1), Sb01g032940.2 (SB01G032940.2), Sb01g032950.1 (SB01G032950.1), Sb01g032960.1 (SB01G032960.1), Sb01g032970.1 (SB01G032970.1), Sb01g032980.1 (SB01G032980.1), Sb01g032990.1 (SB01G032990.1), Sb01g033015.1 (SB01G033015.1), Sb01g033420.1 (SB01G033420.1), Sb06g030800.1 (SB06G030800.1), Sb06g030800.2 (SB06G030800.2), Sb06g030800.3 (SB06G030800.3), Sb01g033520.1 (SB01G033520.1), Sb06g032320.1 (SB06G032320.1), Sb06g032360.1 (SB06G032360.1), Sb05g003970.1 (SB05G003970.1), Sb05g005530.1 (SB05G005530.1), Sb05g013840.1 (SB05G013840.1), Sb05g021550.1 (SB05G021550.1), Sb04g017830.1 (SB04G017830.1), Sb04g029950.1 (SB04G029950.1), Sb04g029960.1 (SB04G029960.1)
   enzyme: tetratricopeptide repeat protein 1, putative, expressed, encoded by Sb03g043223.1 (SB03G043223.1)
   enzyme: dolichyl-diphosphooligosaccharide--protein glycosyltransferase 63 kDasubunit precursor, putative, expressed, encoded by Sb03g043460.1 (SB03G043460.1)
   enzyme: dynamin-related protein 3A, putative, expressed, encoded by Sb03g044010.1 (SB03G044010.1), Sb06g012270.1 (SB06G012270.1)
   enzyme: 50S ribosomal protein L27, chloroplast precursor, putative, expressed, encoded by Sb03g044280.1 (SB03G044280.1), Sb09g025720.1 (SB09G025720.1), Sb07g005640.1 (SB07G005640.1)
   enzyme: 60S ribosomal protein L13-2, putative, expressed, encoded by Sb03g044290.1 (SB03G044290.1), Sb09g005460.1 (SB09G005460.1), Sb09g028960.1 (SB09G028960.1)
   enzyme: tRNA (guanine-N(1)-)-methyltransferase, putative, expressed, encoded by Sb03g044640.1 (SB03G044640.1)
   enzyme: src2-like protein, putative, expressed, encoded by Sb03g045000.1 (SB03G045000.1)
   enzyme: 40S ribosomal protein S10, putative, expressed, encoded by Sb03g046750.1 (SB03G046750.1), Sb06g016800.1 (SB06G016800.1)
   enzyme: mitochondrial RNA-splicing protein MRS3, putative, expressed, encoded by Sb03g046920.1 (SB03G046920.1)
   enzyme: alanine aminotransferase 2, putative, expressed, encoded by Sb02g000780.1 (SB02G000780.1), Sb02g000780.2 (SB02G000780.2), Sb02g025480.1 (SB02G025480.1), Sb02g025480.2 (SB02G025480.2), Sb02g039340.1 (SB02G039340.1), Sb01g023740.1 (SB01G023740.1), Sb01g023750.1 (SB01G023750.1), Sb01g023750.2 (SB01G023750.2), Sb01g023750.3 (SB01G023750.3), Sb01g023750.4 (SB01G023750.4), Sb01g023750.5 (SB01G023750.5)
   enzyme: phytosulfokines 4 precursor, putative, expressed, encoded by Sb02g001950.1 (SB02G001950.1)
   enzyme: EMB2219, putative, expressed, encoded by Sb02g002480.1 (SB02G002480.1), Sb02g002480.2 (SB02G002480.2), Sb02g002530.1 (SB02G002530.1)
   enzyme: GYF domain containing protein, expressed, encoded by Sb02g002600.1 (SB02G002600.1)
   enzyme: PH domain containing protein, expressed, encoded by Sb02g002610.1 (SB02G002610.1), Sb01g012500.1 (SB01G012500.1), Sb01g012500.2 (SB01G012500.2)
   enzyme: 9-cis-epoxycarotenoid dioxygenase 2, putative, expressed, encoded by Sb02g003230.1 (SB02G003230.1), Sb02g003240.1 (SB02G003240.1), Sb02g003730.1 (SB02G003730.1), Sb01g047540.1 (SB01G047540.1), Sb01g047560.1 (SB01G047560.1), Sb01g013520.1 (SB01G013520.1), Sb01g019490.1 (SB01G019490.1), Sb09g023590.1 (SB09G023590.1), Sb07g025100.1 (SB07G025100.1), Sb04g030640.1 (SB04G030640.1), Sb04g030640.2 (SB04G030640.2)
   enzyme: SRP40, C-terminal domain containing protein, expressed, encoded by Sb02g003310.1 (SB02G003310.1), Sb02g011330.1 (SB02G011330.1), Sb02g040260.1 (SB02G040260.1), Sb01g019710.1 (SB01G019710.1), Sb08g021440.1 (SB08G021440.1), Sb08g021440.2 (SB08G021440.2), Sb08g021440.3 (SB08G021440.3), Sb07g005510.1 (SB07G005510.1), Sb07g024400.1 (SB07G024400.1), Sb01g034120.1 (SB01G034120.1), Sb01g037260.1 (SB01G037260.1)
   enzyme: valyl-tRNA synthetase, putative, expressed, encoded by Sb02g003650.1 (SB02G003650.1)
   enzyme: ribosomal protein S16, encoded by Sb02g003795.1 (SB02G003795.1)
   enzyme: 3-5-exoribonuclease/ RNA binding protein, putative, expressed, encoded by Sb02g003900.1 (SB02G003900.1), Sb04g026110.1 (SB04G026110.1)
   enzyme: 40S ribosomal protein S18, putative, encoded by Sb02g004110.1 (SB02G004110.1), Sb01g005360.1 (SB01G005360.1)
   enzyme: senescence-associated protein 5, putative, expressed, encoded by Sb01g050590.1 (SB01G050590.1), Sb02g025180.1 (SB02G025180.1), Sb01g017780.1 (SB01G017780.1), Sb10g009940.1 (SB10G009940.1), Sb10g022610.1 (SB10G022610.1), Sb10g025930.1 (SB10G025930.1), Sb09g002180.1 (SB09G002180.1), Sb09g002270.1 (SB09G002270.1), Sb07g009360.1 (SB07G009360.1), Sb07g021870.1 (SB07G021870.1), Sb07g023260.1 (SB07G023260.1), Sb04g007710.1 (SB04G007710.1), Sb04g029140.1 (SB04G029140.1)
   enzyme: 60S ribosomal protein L4, putative, expressed, encoded by Sb02g004510.1 (SB02G004510.1), Sb02g004510.2 (SB02G004510.2), Sb01g005210.1 (SB01G005210.1), Sb01g005220.1 (SB01G005220.1)
   enzyme: BHLH transcription factor, putative, encoded by Sb02g004570.1 (SB02G004570.1), Sb02g024750.1 (SB02G024750.1), Sb01g005130.1 (SB01G005130.1), Sb10g005650.1 (SB10G005650.1), Sb04g035890.1 (SB04G035890.1)
   enzyme: interferon-induced guanylate-binding protein 2, putative, expressed, encoded by Sb02g004623.1 (SB02G004623.1), Sb01g005180.1 (SB01G005180.1), Sb09g028440.1 (SB09G028440.1), Sb07g001240.1 (SB07G001240.1)
   enzyme: 40S ribosomal protein S15, putative, expressed, encoded by Sb02g004720.1 (SB02G004720.1), Sb01g005020.1 (SB01G005020.1), Sb09g025000.1 (SB09G025000.1)
   enzyme: lipid binding protein, putative, expressed, encoded by Sb02g005900.1 (SB02G005900.1), Sb02g039860.1 (SB02G039860.1), Sb01g004610.1 (SB01G004610.1), Sb10g027810.1 (SB10G027810.1), Sb10g027810.2 (SB10G027810.2), Sb10g029740.1 (SB10G029740.1)
   enzyme: RRP5 protein, putative, expressed, encoded by Sb02g006000.1 (SB02G006000.1)
   enzyme: response to freezing, encoded by Sb02g006020.1 (SB02G006020.1), Sb01g011225.1 (SB01G011225.1), Sb07g028060.2 (SB07G028060.2), Sb05g017240.1 (SB05G017240.1), Sb04g002555.1 (SB04G002555.1)
   enzyme: spotted leaf protein 11, putative, expressed, encoded by Sb02g006142.1 (SB02G006142.1), Sb02g023920.1 (SB02G023920.1), Sb10g008610.1 (SB10G008610.1), Sb01g027375.1 (SB01G027375.1), Sb07g020290.1 (SB07G020290.1), Sb07g020590.1 (SB07G020590.1)
   enzyme: 40S ribosomal protein S2, putative, expressed, encoded by Sb02g006200.1 (SB02G006200.1), Sb01g004250.1 (SB01G004250.1), Sb01g004260.1 (SB01G004260.1), Sb10g020150.1 (SB10G020150.1), Sb08g017450.1 (SB08G017450.1)
   enzyme: got1-like family protein, expressed, encoded by Sb01g043350.1 (SB01G043350.1), Sb01g043360.1 (SB01G043360.1), Sb02g038200.1 (SB02G038200.1), Sb02g038210.1 (SB02G038210.1), Sb10g012290.1 (SB10G012290.1), Sb10g017646.1 (SB10G017646.1), Sb04g025220.1 (SB04G025220.1)
   enzyme: structural constituent of ribosome, putative, expressed, encoded by Sb02g006656.1 (SB02G006656.1), Sb01g001650.1 (SB01G001650.1), Sb01g002970.1 (SB01G002970.1), Sb09g002070.1 (SB09G002070.1), Sb09g028130.1 (SB09G028130.1), Sb08g000930.1 (SB08G000930.1), Sb07g027720.1 (SB07G027720.1), Sb04g031340.1 (SB04G031340.1), Sb04g031340.2 (SB04G031340.2), Sb01g038800.1 (SB01G038800.1), Sb01g038810.1 (SB01G038810.1)
   enzyme: 40S ribosomal protein S12, putative, expressed, encoded by Sb02g006810.1 (SB02G006810.1), Sb09g019487.1 (SB09G019487.1), Sb09g020940.1 (SB09G020940.1), Sb09g029400.1 (SB09G029400.1)
   enzyme: cyclin delta-2, putative, expressed, encoded by Sb01g043610.1 (SB01G043610.1), Sb01g014590.1 (SB01G014590.1)
   enzyme: eukaryotic peptide chain release factor GTP-binding subunit, putative, expressed, encoded by Sb02g007166.1 (SB02G007166.1), Sb06g004300.1 (SB06G004300.1)
   enzyme: unnamed (annotated "FASYN-INITIAL-PWY"), encoded by Sb02g007175.1 (SB02G007175.1), Sb04g033675.1 (SB04G033675.1)
   enzyme: 60S acidic ribosomal protein P1, putative, expressed, encoded by Sb02g007640.1 (SB02G007640.1), Sb09g021900.1 (SB09G021900.1), Sb09g029390.1 (SB09G029390.1), Sb07g001570.1 (SB07G001570.1), Sb06g015440.1 (SB06G015440.1), Sb06g032330.1 (SB06G032330.1)
   enzyme: IAA-amino acid hydrolase ILR1-like 6 precursor, putative, expressed, encoded by Sb02g007710.1 (SB02G007710.1), Sb02g007720.1 (SB02G007720.1), Sb02g007730.1 (SB02G007730.1), Sb01g002080.1 (SB01G002080.1), Sb01g002090.1 (SB01G002090.1), Sb08g001450.1 (SB08G001450.1)
   enzyme: 60S ribosomal protein L2, putative, expressed, encoded by Sb02g009810.1 (SB02G009810.1), Sb09g026110.1 (SB09G026110.1), Sb08g018650.1 (SB08G018650.1), Sb08g018650.2 (SB08G018650.2)
   enzyme: kinesin-like protein, putative, encoded by Sb02g010860.1 (SB02G010860.1), Sb07g005040.1 (SB07G005040.1)
   enzyme: pre-mRNA processing factor, putative, expressed, encoded by Sb02g012970.1 (SB02G012970.1)
   enzyme: CAX-interacting protein 4, putative, encoded by Sb02g012980.1 (SB02G012980.1), Sb06g028050.1 (SB06G028050.1)
   enzyme: 40S ribosomal protein S7, putative, expressed, encoded by Sb02g014260.1 (SB02G014260.1), Sb09g016170.1 (SB09G016170.1), Sb01g038170.1 (SB01G038170.1), Sb01g038170.2 (SB01G038170.2)
   enzyme: plastid-specific 30S ribosomal protein 2, chloroplast precursor, putative, expressed, encoded by Sb02g018650.1 (SB02G018650.1)
   enzyme: bifunctional aspartokinase/homoserine dehydrogenase 2, chloroplast precursor, putative, expressed, encoded by Sb02g019450.1 (SB02G019450.1)
   enzyme: septum-promoting GTP-binding protein 1, putative, expressed, encoded by Sb02g022380.1 (SB02G022380.1), Sb02g034970.1 (SB02G034970.1)
   enzyme: 60S ribosomal protein L44, putative, expressed, encoded by Sb02g022390.1 (SB02G022390.1), Sb02g034975.1 (SB02G034975.1), Sb01g001840.1 (SB01G001840.1)
   enzyme: 60S ribosomal protein L33-B, putative, expressed, encoded by Sb02g022800.1 (SB02G022800.1), Sb10g006160.1 (SB10G006160.1), Sb09g027930.1 (SB09G027930.1), Sb04g035260.1 (SB04G035260.1)
   enzyme: protein HOTHEAD precursor, putative, expressed, encoded by Sb02g023010.1 (SB02G023010.1), Sb10g026110.1 (SB10G026110.1), Sb01g031110.1 (SB01G031110.1), Sb07g019920.1 (SB07G019920.1), Sb06g025960.1 (SB06G025960.1), Sb01g049320.1 (SB01G049320.1), Sb04g031910.1 (SB04G031910.1)
   enzyme: iron ion binding, encoded by Sb02g023310.1 (SB02G023310.1), Sb07g002070.1 (SB07G002070.1), Sb07g002070.2 (SB07G002070.2)
   enzyme: 60S ribosomal protein L34, putative, expressed, encoded by Sb02g024610.1 (SB02G024610.1), Sb07g003770.1 (SB07G003770.1), Sb07g021410.1 (SB07G021410.1)
   enzyme: MYB305, putative, encoded by Sb02g024640.1 (SB02G024640.1)
   enzyme: serine/threonine-protein kinase SAPK10, putative, expressed, encoded by Sb02g024770.1 (SB02G024770.1), Sb03g002360.1 (SB03G002360.1)
   enzyme: ubiquitin-protein ligase/ zinc ion binding protein, putative, encoded by Sb02g024800.1 (SB02G024800.1), Sb02g024820.1 (SB02G024820.1), Sb07g022160.1 (SB07G022160.1), Sb07g022165.1 (SB07G022165.1)
   enzyme: zinc finger protein 3, putative, encoded by Sb02g025380.1 (SB02G025380.1)
   enzyme: F-box domain containing protein, encoded by Sb02g025963.1 (SB02G025963.1), Sb02g025966.1 (SB02G025966.1), Sb09g020390.1 (SB09G020390.1), Sb09g028610.1 (SB09G028610.1)
   enzyme: ATP synthase epsilon chain, putative, encoded by Sb02g026260.1 (SB02G026260.1)
   enzyme: ubiquitin-specific protease 23, putative, expressed, encoded by Sb02g026980.1 (SB02G026980.1), Sb10g005680.1 (SB10G005680.1), Sb10g026010.1 (SB10G026010.1), Sb09g025110.1 (SB09G025110.1), Sb09g025110.2 (SB09G025110.2), Sb07g023330.1 (SB07G023330.1), Sb06g030580.1 (SB06G030580.1)
   enzyme: ATP binding protein, putative, encoded by Sb02g027640.1 (SB02G027640.1), Sb10g030860.1 (SB10G030860.1)
   enzyme: NB-ARC domain containing protein, expressed, encoded by Sb02g027790.1 (SB02G027790.1)
   enzyme: nuclear transcription factor Y subunit C-4, putative, expressed, encoded by Sb02g027870.1 (SB02G027870.1)
   enzyme: eukaryotic translation initiation factor 3 subunit 8, putative, expressed, encoded by Sb02g028310.1 (SB02G028310.1), Sb07g021915.1 (SB07G021915.1)
   enzyme: DNA topoisomerase 3-beta-1, putative, expressed, encoded by Sb02g029000.1 (SB02G029000.1)
   enzyme: 60S ribosomal protein L32, putative, expressed, encoded by Sb02g029030.1 (SB02G029030.1), Sb02g029050.1 (SB02G029050.1), Sb07g026620.1 (SB07G026620.1)
   enzyme: ANAC075, putative, expressed, encoded by Sb02g029300.1 (SB02G029300.1)
   enzyme: 60S ribosomal protein L7a, putative, expressed, encoded by Sb02g029380.1 (SB02G029380.1), Sb02g029400.1 (SB02G029400.1), Sb07g026085.1 (SB07G026085.1)
   enzyme: auxin-induced basic helix-loop-helix transcription factor, putative, expressed, encoded by Sb02g030260.1 (SB02G030260.1)
   enzyme: 6-phosphogluconolactonase, putative, expressed, encoded by Sb02g030620.1 (SB02G030620.1), Sb02g038710.1 (SB02G038710.1), Sb01g032450.1 (SB01G032450.1)
   enzyme: peroxisomal multifunctional enzyme type 2, putative, expressed, encoded by Sb02g031670.1 (SB02G031670.1), Sb02g031680.1 (SB02G031680.1), Sb08g009110.1 (SB08G009110.1), Sb08g009110.2 (SB08G009110.2), Sb06g010860.1 (SB06G010860.1), Sb04g020450.1 (SB04G020450.1)
   enzyme: 60 ribosomal protein L14, putative, expressed, encoded by Sb02g031930.1 (SB02G031930.1), Sb06g022580.1 (SB06G022580.1)
   enzyme: ATMAK10, putative, expressed, encoded by Sb02g032720.1 (SB02G032720.1), Sb04g036260.1 (SB04G036260.1), Sb04g036270.1 (SB04G036270.1)
   enzyme: amidase, putative, encoded by Sb02g033200.1 (SB02G033200.1), Sb02g033210.1 (SB02G033210.1)
